Organism: Daucus carota
Source: MapMan bin assignment (PLAZA 5.0)

Genes assigned to this bin (8):
DCAR_008584, DCAR_006903, DCAR_027398, DCAR_006010, DCAR_006763, DCAR_023863, DCAR_017796, DCAR_008425

MapMan bin: Solute transport > carrier-mediated transport > DMT superfamily > NST-TPT group > nucleotide sugar transporter (UTR1/5)
Identifier: 24.2.1.1.5
Parent bin: Solute transport > carrier-mediated transport > DMT superfamily > NST-TPT group
